Cytoskeleton organisation > microfilament network > actin polymerisation > formin actin filament elongation factor activities > group-II formin
Medicago truncatula, MapMan bin assignment (PLAZA 5.0)

Identifier: 20.2.2.6.2
Parent bin: Cytoskeleton organisation > microfilament network > actin polymerisation > formin actin filament elongation factor activities

Genes assigned to this bin (5):
- Medtr4g109040
- Medtr3g037080
- Medtr4g131020
- Medtr5g026645
- Medtr1g013800
